Propanoate degradation in Streptomonospora salina

Class: Organic acid metabolism. Proteins placed by automatic annotation (unreviewed entries).

Member: aconitate hydratase (EC 4.2.1.3). Genes: HNR25_005085 (A0A841EE39)
  citrate = D-threo-isocitrate [RHEA:10336]
Member: 3-isopropylmalate dehydratase (EC 4.2.1.33). Genes: leuC (HNR25_001178, A0A841E0Y2)
  (2R,3S)-3-isopropylmalate = (2S)-2-isopropylmalate [RHEA:32287]
